Organism: Polyangium spumosum. Proteins placed by automatic annotation (unreviewed entries).

Sub-pathway: L-histidine from 5-phospho-alpha-D-ribose 1-diphosphate
Step 1 of 9: ATP phosphoribosyltransferase (EC 2.4.2.17). Genes: hisG (GF068_12800, A0A6N7PVG4)
  1-(5-phospho-beta-D-ribosyl)-ATP + diphosphate = 5-phospho-alpha-D-ribose 1-diphosphate + ATP [RHEA:18473]
Step 3 of 9: phosphoribosyl-AMP cyclohydrolase (EC 3.5.4.19); phosphoribosyl-ATP diphosphatase (EC 3.6.1.31). Genes: hisI (GF068_37585, A0A6N7PZR5)
  1-(5-phospho-beta-D-ribosyl)-5'-AMP + H2O = 1-(5-phospho-beta-D-ribosyl)-5-[(5-phospho-beta-D-ribosylamino)methylideneamino]imidazole-4-carboxamide [RHEA:20049]
  1-(5-phospho-beta-D-ribosyl)-ATP + H2O = 1-(5-phospho-beta-D-ribosyl)-5'-AMP + diphosphate + H(+) [RHEA:22828]
Step 4 of 9: 1-(5-phosphoribosyl)-5-[(5-phosphoribosylamino)methylideneamino]imidazole-4-carboxamide isomerase (EC 5.3.1.16). Genes: hisA (GF068_15390, A0A6N7PR68)
  1-(5-phospho-beta-D-ribosyl)-5-[(5-phospho-beta-D-ribosylamino)methylideneamino]imidazole-4-carboxamide = 5-[(5-phospho-1-deoxy-D-ribulos-1-ylimino)methylamino]-1-(5-phospho-beta-D-ribosyl)imidazole-4-carboxamide [RHEA:15469]
Step 5 of 9: imidazole glycerol-phosphate synthase (EC 4.3.2.10). Genes: hisF (GF068_34940, A0A6N7Q391)
  5-[(5-phospho-1-deoxy-D-ribulos-1-ylimino)methylamino]-1-(5-phospho-beta-D-ribosyl)imidazole-4-carboxamide + L-glutamine = D-erythro-1-(imidazol-4-yl)glycerol 3-phosphate + 5-amino-1-(5-phospho-beta-D-ribosyl)imidazole-4-carboxamide + L-glutamate + H(+) [RHEA:24793]
Step 5 of 9: imidazole glycerol-phosphate synthase (EC 4.3.2.10); glutaminase (EC 3.5.1.2). Genes: hisH (GF068_15425, A0A6N7PMC8)
  5-[(5-phospho-1-deoxy-D-ribulos-1-ylimino)methylamino]-1-(5-phospho-beta-D-ribosyl)imidazole-4-carboxamide + L-glutamine = D-erythro-1-(imidazol-4-yl)glycerol 3-phosphate + 5-amino-1-(5-phospho-beta-D-ribosyl)imidazole-4-carboxamide + L-glutamate + H(+) [RHEA:24793]
  L-glutamine + H2O = L-glutamate + NH4(+) [RHEA:15889]
Step 6 of 9: imidazoleglycerol-phosphate dehydratase (EC 4.2.1.19). Genes: hisB (GF068_15430, A0A6N7PMK1)
  D-erythro-1-(imidazol-4-yl)glycerol 3-phosphate = 3-(imidazol-4-yl)-2-oxopropyl phosphate + H2O [RHEA:11040]
Step 7 of 9: histidinol-phosphate transaminase (EC 2.6.1.9). Genes: hisC (GF068_03280, A0A6N7PJE1)
  L-histidinol phosphate + 2-oxoglutarate = 3-(imidazol-4-yl)-2-oxopropyl phosphate + L-glutamate [RHEA:23744]
Step 9 of 9: histidinol dehydrogenase (EC 1.1.1.23). Genes: hisD (GF068_07350, A0A6N7PN80)
  L-histidinol + 2 NAD(+) + H2O = L-histidine + 2 NADH + 3 H(+) [RHEA:20641]

Not placed at a step:
Other members. Genes: hisZ (GF068_19360, A0A6N7PUG3)

Pathway: L-histidine biosynthesis (amino-acid biosynthesis) in Polyangium spumosum.
